DNA replication in Salpingoeca rosetta

Class: Genetic information processing. Proteins placed by automatic annotation (unreviewed entries).

Member: ribonucleoside-diphosphate reductase (EC 1.17.4.1). Genes: PTSG_01558 (F2U0P8)
  a 2'-deoxyribonucleoside 5'-diphosphate + [thioredoxin]-disulfide + H2O = a ribonucleoside 5'-diphosphate + [thioredoxin]-dithiol [RHEA:23252]
